Organism: Vibrio sagamiensis NBRC 104589. Proteins placed by automatic annotation (unreviewed entries).

Sub-pathway: D-ribose 5-phosphate from D-ribulose 5-phosphate (non-oxidative stage)
Step 1 of 1: ribose-5-phosphate isomerase (EC 5.3.1.6). Genes: rpiA (VSA01S_25560, A0A511QGK9)
  aldehydo-D-ribose 5-phosphate = D-ribulose 5-phosphate [RHEA:14657]

Sub-pathway: D-glyceraldehyde 3-phosphate and beta-D-fructose 6-phosphate from D-ribose 5-phosphate and D-xylulose 5-phosphate (non-oxidative stage)
Step 2 of 3: transaldolase (EC 2.2.1.2). Genes: tal (VSA01S_34370, A0A511QJ20)
  D-sedoheptulose 7-phosphate + D-glyceraldehyde 3-phosphate = D-erythrose 4-phosphate + beta-D-fructose 6-phosphate [RHEA:17053]

Sub-pathway: D-ribulose 5-phosphate from D-glucose 6-phosphate (oxidative stage)
Step 1 of 3: glucose-6-phosphate dehydrogenase (NADP(+)) (EC 1.1.1.49); glucose-6-phosphate dehydrogenase [NAD(P)(+)] (EC 1.1.1.363). Genes: zwf (VSA01S_06620, A0A511QB81)
  D-glucose 6-phosphate + NADP(+) = 6-phospho-D-glucono-1,5-lactone + NADPH + H(+) [RHEA:15841]
Step 2 of 3: 6-phosphogluconolactonase (EC 3.1.1.31). Genes: pgl (VSA01S_06630, A0A511QB65)
  6-phospho-D-glucono-1,5-lactone + H2O = 6-phospho-D-gluconate + H(+) [RHEA:12556]
Step 3 of 3: phosphogluconate dehydrogenase (NADP(+)-dependent, decarboxylating) (EC 1.1.1.44). Genes: VSA01S_06640 (A0A511QDP5)
  6-phospho-D-gluconate + NADP(+) = D-ribulose 5-phosphate + CO2 + NADPH [RHEA:10116]

Pathway: pentose phosphate pathway (carbohydrate degradation) in Vibrio sagamiensis NBRC 104589.
